glucosinolate biosynthesis from dihomomethionine

Organism: Zea mays Ky21
Source: MaizeGDB_E2P2_Ky21 E2P2 pathway table (computationally predicted pathway/genome database)

Steps:
1. L-dihomomethionine + 2 dioxygen + 2 reduced [NADPH-hemoprotein reductase] => (E)-5-(methylthio)pentanaldoxime + 3 H2O + CO2 + 2 oxidized [NADPH-hemoprotein reductase] (EC 1.14.14; RXNQT-4309)
   no enzyme is linked to this step in the database
2. (E)-5-(methylthio)pentanaldoxime + dioxygen + a reduced [NADPH-hemoprotein reductase] => 1-aci-nitro-5-(methylsulfanyl)pentane + an oxidized [NADPH-hemoprotein reductase] + H2O (RXN-11415)
   no enzyme is linked to this step in the database
3. 1-aci-nitro-5-(methylsulfanyl)pentane + glutathione => (E)-1-(glutathion-S-yl)-N-hydroxy-ω-(methylsulfanyl)pentan-1-imine + H2O (RXN-11423; spontaneous)
4. (E)-1-(glutathion-S-yl)-N-hydroxy-ω-(methylsulfanyl)pentan-1-imine + H2O => (E)-1-(L-cysteinylglycin-S-yl)-N-hydroxy-ω-(methylsulfanyl)pentan-1-imine + L-glutamate (EC 3.4.19.16; RXN-11431)
   enzyme: glucosinolate gamma-glutamyl hydrolase, encoded by Zm00031ab010160, Zm00031ab055520, Zm00031ab103710, Zm00031ab211160, Zm00031ab215050, Zm00031ab226140
5. (E)-1-(L-cysteinylglycin-S-yl)-N-hydroxy-ω-(methylsulfanyl)pentan-1-imine + H2O => 5-(methylthio)pentyl-thiohydroximate + L-seryl-glycine (EC 4.4.1; RXN-11439)
   no enzyme is linked to this step in the database
6. UDP-α-D-glucose + 5-(methylthio)pentyl-thiohydroximate => H+ + 4-(methylthio)butyldesulfoglucosinolate + UDP (EC 2.4.1.195; RXNQT-4324)
   no enzyme is linked to this step in the database
7. 4-(methylthio)butyldesulfoglucosinolate + 3'-phosphoadenylyl-sulfate => adenosine 3',5'-bisphosphate + H+ + 4-(methylthio)butyl-glucosinolate (EC 2.8.2; RXNQT-4329)
   enzyme: enzyme, encoded by Zm00031ab055260
8. 4-(methylthio)butyl-glucosinolate + dioxygen + NADPH + H+ => glucoraphanin + H2O + NADP+ (EC 1.14.13.237; RXNQT-4334)
   enzyme: aliphatic glucosinolate S-oxygenase, encoded by Zm00031ab000530, Zm00031ab023690, Zm00031ab310240, Zm00031ab310250
9. glucoraphanin + dioxygen => H+ + gluconapin + methanesulfonate (EC 1.14.11; RXNQT-4341)
   no enzyme is linked to this step in the database
10. gluconapin + dioxygen + a reduced two electron carrier => ξ-progoitrin + H2O + an oxidized electron carrier (RXNQT-4343)
   no enzyme is linked to this step in the database
11. ξ-progoitrin + sinapoyl-CoA => 2-sinapoyloxy-3-butenylglucosinolate + coenzyme A (RXN-11450)
   no enzyme is linked to this step in the database
12. ξ-progoitrin + benzoyl-CoA => 2-benzoyloxy-3-butenylglucosinolate + coenzyme A (RXN-11448)
   no enzyme is linked to this step in the database
   follows step 10
13. glucoraphanin => 4-hydroxybutylglucosinolate (RXNQT-4340)
   no enzyme is linked to this step in the database
   follows step 8
14. 4-hydroxybutylglucosinolate + sinapoyl-CoA => 4-sinapoyloxybutylglucosinolate + coenzyme A (RXN-11449)
   no enzyme is linked to this step in the database
15. 4-hydroxybutylglucosinolate + benzoyl-CoA => 4-benzoyloxybutylglucosinolate + coenzyme A (RXN-11447)
   no enzyme is linked to this step in the database
   follows step 13

Genes (11): Zm00031ab010160, Zm00031ab055520, Zm00031ab103710, Zm00031ab211160, Zm00031ab215050, Zm00031ab226140, Zm00031ab055260, Zm00031ab000530, Zm00031ab023690, Zm00031ab310240, Zm00031ab310250

Identifier: PWYQT-4471
Synonyms: test
Pathway class: Glucosinolate Biosynthesis
Linked pathways: 6-(methylsulfanyl)-2-oxohexanoate -> aliphatic glucosinolate biosynthesis, side chain elongation cycle
Evidence in the reference record: experimental
References: PMID 19483696, 20303821, 18799661

Summary (from the reference record of this pathway):
Glucosinolates are nitrogen and sulfur containing secondary metabolites found mainly in the order Capparales, which includes crop plants such as oilseed rape, and the model plant Arabidopsis of the Brassicaceae family. Glucosinolates play an important role in plant defense. They also give the typical sharp taste and odor to many members of the Brassicaceae family such as mustard. Glucosinolates are derived from amino acids including methionine, phenylalanine and tyrosine, or tryptophan and are grouped into aliphatic, aromatic, and indolic glucosinolates, respectively. Most of our knowledge on glucosinolate metabolism came from studies in Arabidopsis. Arabidopsis accumulates over 30 different glucosinolates, of which the majority are aliphatic glucosinolates derived from chain elongated methionine (range from homomethionine to hexahomomethionine) (compare aliphatic glucosinolate biosynthesis, side chain elongation cycle). The profile of these glucosinolates varies a lot among Arabidopsis ecotypes, a result of allelic variation of the genes involved in glucosinolate biosynthesis. The conversion of aldoxime to thiohydroximate in glucosinolate biosynthesis involves the incorporation of reduced sulfur. Cysteine was previously suggested to be the sulfur-donor. Recent evidence indicates, however, glutathione is more likely to be the sulfur-donating molecule [PMID 19483696].
